MapMan bin: Cytoskeleton > actin and tubulin folding > CCT chaperonin folding complex > CCT7 eta subunit
Species: Ostreococcus lucimarinus
Database: MapMan bin assignment (Mercator4 X4, Ensembl Plants 39)
Identifier: 20.3.1.7
Parent bin: Cytoskeleton > actin and tubulin folding > CCT chaperonin folding complex

Genes assigned to this bin (1):
- OSTLU_25463 (hypothetical protein)
